Nucleotide-sugar metabolism in Citrobacter rodentium ICC168

Class: Carbohydrate metabolism. Proteins placed by automatic annotation (unreviewed entries).

Member: UTP--glucose-1-phosphate uridylyltransferase (EC 2.7.7.9). Genes: galF (ROD_21781, D2TQJ5)
  alpha-D-glucose 1-phosphate + UTP + H(+) = UDP-alpha-D-glucose + diphosphate [RHEA:19889]
